Organism: Haloferax prahovense DSM 18310. Proteins placed by automatic annotation (unreviewed entries).

Sub-pathway: L-glutamate from L-proline
Step 1 of 2: proline dehydrogenase (EC 1.5.5.2). Genes: C457_06246 (M0GH95), C457_01960 (M0GR90)
  L-proline + a quinone = (S)-1-pyrroline-5-carboxylate + a quinol + H(+) [RHEA:23784]

Pathway: L-proline degradation into L-glutamate (amino-acid degradation) in Haloferax prahovense DSM 18310.
